L-valine biosynthesis in Nitrosomonas oligotropha

Class: Amino-acid biosynthesis. Proteins placed by automatic annotation (unreviewed entries).

Sub-pathway: L-valine from pyruvate
Step 1 of 4: acetolactate synthase (EC 2.2.1.6). Genes: SAMN05216333_107124 (A0A1H8NIP6), SAMN05216333_107123 (A0A1H8NIT0)
  2 pyruvate + H(+) = (2S)-2-acetolactate + CO2 [RHEA:25249]
Step 2 of 4: ketol-acid reductoisomerase (NADP(+)) (EC 1.1.1.86); ketol-acid reductoisomerase [NAD(P)(+)] (EC 1.1.1.383). Genes: ilvC (SAMN05216333_107125, A0A1H8NID7)
  (2R)-2,3-dihydroxy-3-methylbutanoate + NADP(+) = (2S)-2-acetolactate + NADPH + H(+) [RHEA:22068]
  (2R,3R)-2,3-dihydroxy-3-methylpentanoate + NADP(+) = (S)-2-ethyl-2-hydroxy-3-oxobutanoate + NADPH + H(+) [RHEA:13493]
Step 3 of 4: dihydroxy-acid dehydratase (EC 4.2.1.9). Genes: ilvD (SAMN05216333_10239, A0A1H8K9N0)
  (2R)-2,3-dihydroxy-3-methylbutanoate = 3-methyl-2-oxobutanoate + H2O [RHEA:24809]
  (2R,3R)-2,3-dihydroxy-3-methylpentanoate = (S)-3-methyl-2-oxopentanoate + H2O [RHEA:27694]
Step 4 of 4: branched-chain-amino-acid transaminase (EC 2.6.1.42). Genes: ilvE (SAMN05216333_10218, A0A1H8K614)
  L-isoleucine + 2-oxoglutarate = (S)-3-methyl-2-oxopentanoate + L-glutamate [RHEA:24801]
  L-valine + 2-oxoglutarate = 3-methyl-2-oxobutanoate + L-glutamate [RHEA:24813]
  L-leucine + 2-oxoglutarate = 4-methyl-2-oxopentanoate + L-glutamate [RHEA:18321]
